# Taurine and hypotaurine metabolism - Staphylococcus argenteus
KEGG pathway suh00430
Organism: Staphylococcus argenteus (Prokaryotes > Bacteria > Bacilli > Staphylococcus)
Genes are placed on KEGG's reference pathway by orthology. The organism may not use every step.
Class: Metabolism > Metabolism of other amino acids

## Phosphate acetyltransferase-acetate kinase pathway, acetyl-CoA => acetate (module M00579, complete in this genome)
1) Acetyl-CoA <=> Acetyl phosphate. Acetyl-CoA + Orthophosphate <=> CoA + Acetyl phosphate (R00230, EC 2.3.1.8). Catalysed by phosphate acetyltransferase: SAMSHR1132_05320.
2) Acetyl phosphate <=> Acetate. ATP + Acetate <=> ADP + Acetyl phosphate (R00315, EC 2.7.2.1). Catalysed by acetate kinase: SAMSHR1132_15610.

## Further reactions
* L-Glutamate => 2-Oxoglutarate. L-Glutamate + NAD+ + H2O <=> 2-Oxoglutarate + Ammonia + NADH + H+ (R00243, EC 1.4.1.2). Catalysed by glutamate dehydrogenase: SAMSHR1132_08100.
* Taurine => 5-L-Glutamyl-taurine. (5-L-Glutamyl)-peptide + Taurine <=> Peptide + 5-L-Glutamyl-taurine (R01687, EC 2.3.2.2). Catalysed by gamma-glutamyltranspeptidase / glutathione hydrolase: SAMSHR1132_01750.
* L-Alanine <=> Pyruvate. L-Alanine + NAD+ + H2O <=> Pyruvate + Ammonia + NADH + H+ (R00396, EC 1.4.1.1). Catalysed by alanine dehydrogenase: SAMSHR1132_12800, SAMSHR1132_15590.

## Modules complete in this genome
* Phosphate acetyltransferase-acetate kinase pathway, acetyl-CoA => acetate (M00579)
